Organism: Chenopodium quinoa
Source: MapMan bin assignment (MapMan store resource 546)

Genes assigned to this bin (3):
- aur62027578-ra
- aur62035781-ra
- aur62023445-ra

MapMan bin: Multi-process regulation > Programmed Cell Death (PCD) system > regulatory protein (PDCD5)
Identifier: 27.2.6
Parent bin: Multi-process regulation > Programmed Cell Death (PCD) system
